DUMP biosynthesis in Thermococcus barossii

Class: Pyrimidine metabolism. Proteins placed by automatic annotation (unreviewed entries).

Sub-pathway: dUMP from dCTP (dUTP route)
Step 1 of 2: dCTP deaminase (EC 3.5.4.13). Genes: dcd (A3L01_02145, A0A2Z2MF08)
  dCTP + H2O + H(+) = dUTP + NH4(+) [RHEA:22680]
